One subsystem of ecModel_batch_improved (Yeast-Species-GEMs, ec_Kluyveromyces_lactis_GEM), a genome-scale metabolic model of Kluyveromyces lactis: 13 reactions and 9 genes.

1. acid phosphatase (secreted), EC 3.1.3.2
   FMN + H2O => phosphate + riboflavin  (extracellular)
   Genes: KLLA0_A00176g or KLLA0_C19338g or KLLA0_E24949g or KLLA0_A00176g or KLLA0_A00176g

2. hydroxyethylthiazole kinase, EC 2.5.1.3, 2.7.1.50
   5-(2-hydroxyethyl)-4-methylthiazole + ATP => 4-methyl-5-(2-phosphonooxyethyl)thiazole + ADP + H+  (cytoplasm)
   Genes: Q6CWR3_KLULA

3. thiamine-phosphate diphosphorylase, EC 2.5.1.3, 2.7.1.50
   4-amino-2-methyl-5-diphosphomethylpyrimidine + 4-methyl-5-(2-phosphonooxyethyl)thiazole + H+ => diphosphate + TMP  (cytoplasm)
   Genes: Q6CWR3_KLULA

4. hydroxymethylpyrimidine kinase (ATP), EC 2.7.1.49, 2.7.4.7
   4-amino-5-hydroxymethyl-2-methylpyrimidine + ATP => 4-amino-2-methyl-5-phosphomethylpyrimidine + ADP + H+  (cytoplasm)
   Genes: KLLA0_B13926g

5. phosphomethylpyrimidine kinase, EC 2.7.1.49, 2.7.4.7
   4-amino-2-methyl-5-phosphomethylpyrimidine + ATP => 4-amino-2-methyl-5-diphosphomethylpyrimidine + ADP  (cytoplasm)
   Genes: KLLA0_B13926g

6. thiamin diphosphatase, EC 3.1.3.2
   2 H2O + TDP => H+ + 2 phosphate + thiamine  (extracellular)
   Genes: KLLA0_A00176g or KLLA0_C19338g or KLLA0_E24949g or KLLA0_A00176g or KLLA0_A00176g

7. thiamin phosphatase, EC 3.1.3.2
   H2O + TMP => phosphate + thiamine  (extracellular)
   Genes: KLLA0_A00176g or KLLA0_C19338g or KLLA0_E24949g or KLLA0_A00176g or KLLA0_A00176g

8. adenylate kinase (arm)
   AMP + ATP => pmet_r_0148  (cytoplasm)
   Genes: Q6CR25_KLULA or KAD2_KLULA

9. adenylate kinase (No1)
   pmet_r_0148 + 5.5556e-06 prot_Q6CR25 => 2 ADP  (cytoplasm)
   Genes: Q6CR25_KLULA

10. adenylate kinase (No2)
   pmet_r_0148 + 5.5556e-06 prot_Q6CK57 => 2 ADP  (cytoplasm)
   Genes: KAD2_KLULA

11. alkaline phosphatase (dihydroneopterin) (No1)
   7,8-dihydroneopterin 3'-triphosphate + 3 H2O + 1.2346e-07 prot_Q6CNG1 => 7,8-dihydroneopterin + 2 H+ + 3 phosphate  (cytoplasm)
   Genes: Q6CNG1_KLULA

12. thiamine diphosphokinase (No1)
   ATP + thiamine + 0.0040258 prot_Q6CPP7 => AMP + H+ + TDP  (cytoplasm)
   Genes: Q6CPP7_KLULA

13. thiamine-diphosphate kinase (No1)
   ATP + TDP + 0.0040258 prot_Q6CPP7 => ADP + thiamine(1+) triphosphate(4-)  (cytoplasm)
   Genes: Q6CPP7_KLULA

Subsystem: Thiamine metabolism